# RNA processing > pre-mRNA splicing > U2-type-intron-specific major spliceosome > U2 small nuclear ribonucleoprotein particle (snRNP) > pre-mRNA splicing factor (PHF5)

Organism: Digitaria exilis
Source: MapMan bin assignment (PLAZA 5.0)

Genes assigned to this bin (2):
- Dexi2A01G0004610
- Dexi2B01G0004150

Identifier: 16.2.1.2.5
Parent bin: RNA processing > pre-mRNA splicing > U2-type-intron-specific major spliceosome > U2 small nuclear ribonucleoprotein particle (snRNP)
